# LOC106337244 targets

Organism: Brassica oleracea
Source: PlantRegMap
Method: promoter motif matches that lie in conserved elements or pass the FunTFBS conservation filter

Targets with a functional binding site (FunTFBS) (135):
LOC106292401, LOC106292503, LOC106292632, LOC106292839, LOC106293614, LOC106294134, LOC106294633, LOC106294828, LOC106295143, LOC106295422, LOC106295747, LOC106295776, LOC106296235, LOC106296347, LOC106297337, LOC106297682, LOC106298358, LOC106298438, LOC106299109, LOC106299425, LOC106299515, LOC106299525, LOC106300093, LOC106300549, LOC106300662,
LOC106301141, LOC106302668, LOC106303036, LOC106303593, LOC106304595, LOC106304745, LOC106304920, LOC106305321, LOC106305465, LOC106305513, LOC106306050, LOC106306223, LOC106306251, LOC106307044, LOC106307048, LOC106307106, LOC106307202, LOC106307330, LOC106307951, LOC106308193, LOC106308605, LOC106308911, LOC106309038, LOC106309191, LOC106309201,
LOC106309558, LOC106310942, LOC106311093, LOC106311211, LOC106311215, LOC106311293, LOC106311417, LOC106311504, LOC106311761, LOC106311841, LOC106312102, LOC106312152, LOC106312235, LOC106313477, LOC106313789, LOC106314619, LOC106315295, LOC106315750, LOC106315856, LOC106316109, LOC106317381, LOC106317668, LOC106318197, LOC106318358, LOC106318713,
LOC106318744, LOC106319249, LOC106319466, LOC106319482, LOC106319687, LOC106320084, LOC106321197, LOC106321246, LOC106322645, LOC106322653, LOC106322669, LOC106322681, LOC106322817, LOC106322866, LOC106322888, LOC106322991, LOC106323429, LOC106324641, LOC106324849, LOC106326067, LOC106326083, LOC106326839, LOC106327340, LOC106327550, LOC106328060,
LOC106328503, LOC106329529, LOC106332744, LOC106335385, LOC106335534, LOC106335705, LOC106335991, LOC106336488, LOC106336718, LOC106336730, LOC106336909, LOC106337153, LOC106337539, LOC106337980, LOC106338258, LOC106339207, LOC106339446, LOC106339499, LOC106339699, LOC106340113, LOC106340344, LOC106340444, LOC106340945, LOC106342383, LOC106342828,
LOC106343249, LOC106343511, LOC106343622, LOC106343682, LOC106343879, LOC106344518, LOC106344869, TRNAI-AAU, TRNAL-CAA, TRNAW-CCA

Targets with a motif in a conserved element (618):
LOC106292211, LOC106292313, LOC106292553, LOC106292745, LOC106292967, LOC106293064, LOC106293072, LOC106293172, LOC106293272, LOC106293445, LOC106293536, LOC106293704, LOC106293920, LOC106294049, LOC106294063, LOC106294111, LOC106294365, LOC106294426, LOC106294523, LOC106294623, LOC106294660, LOC106294742, LOC106294897, LOC106294917, LOC106295093,
LOC106295309, LOC106295371, LOC106295402, LOC106295434, LOC106295447, LOC106295473, LOC106295503, LOC106295544, LOC106295621, LOC106295690, LOC106295702, LOC106295728, LOC106295755, LOC106295771, LOC106295849, LOC106295858, LOC106296068, LOC106296122, LOC106296126, LOC106296198, LOC106296220, LOC106296538, LOC106296552, LOC106296583, LOC106296647,
LOC106296747, LOC106296843, LOC106296851, LOC106297085, LOC106297393, LOC106297490, LOC106297522, LOC106297560, LOC106297783, LOC106297802, LOC106297972, LOC106298277, LOC106298286, LOC106298525, LOC106298526, LOC106298695, LOC106298950, LOC106298957, LOC106299028, LOC106299123, LOC106299251, LOC106299262, LOC106299457, LOC106299489, LOC106299598,
LOC106299599, LOC106299612, LOC106299645, LOC106299796, LOC106299821, LOC106299844, LOC106299886, LOC106299926, LOC106299947, LOC106299952, LOC106300014, LOC106300048, LOC106300126, LOC106300166, LOC106300167, LOC106300235, LOC106300281, LOC106300317, LOC106300516, LOC106300556, LOC106300646, LOC106300653, LOC106300710, LOC106300799, LOC106300974,
LOC106300993, LOC106301051, LOC106301178, LOC106301204, LOC106301250, LOC106301279, LOC106301309, LOC106301488, LOC106301627, LOC106301666, LOC106301848, LOC106302121, LOC106302134, LOC106302153, LOC106302200, LOC106302397, LOC106302779, LOC106303498, LOC106303506, LOC106303529, LOC106303603, LOC106303604, LOC106303627, LOC106303700, LOC106303758,
LOC106303762, LOC106303794, LOC106303846, LOC106303889, LOC106303940, LOC106304023, LOC106304117, LOC106304217, LOC106304369, LOC106304724, LOC106304728, LOC106304990, LOC106305229, LOC106305336, LOC106305500, LOC106305669, LOC106305670, LOC106305761, LOC106305888, LOC106305900, LOC106305950, LOC106305992, LOC106306008, LOC106306073, LOC106306095,
LOC106306221, LOC106306322, LOC106306378, LOC106306459, LOC106306510, LOC106306513, LOC106306571, LOC106306577, LOC106306690, LOC106306703, LOC106306885, LOC106306963, LOC106307040, LOC106307160, LOC106307295, LOC106307298, LOC106307325, LOC106307453, LOC106307474, LOC106307530, LOC106307807, LOC106307823, LOC106307853, LOC106307933, LOC106307938,
LOC106308236, LOC106308276, LOC106308393, LOC106308453, LOC106308669, LOC106308677, LOC106308746, LOC106309330, LOC106309545, LOC106309606, LOC106309608, LOC106309619, LOC106309665, LOC106309674, LOC106309676, LOC106309700, LOC106309712, LOC106309832, LOC106310083, LOC106310120, LOC106310125, LOC106310130, LOC106310135, LOC106310138, LOC106310257,
LOC106310357, LOC106310400, LOC106310492, LOC106310524, LOC106310530, LOC106310534, LOC106310551, LOC106310555, LOC106310734, LOC106310771, LOC106310854, LOC106310947, LOC106311049, LOC106311070, LOC106311148, LOC106311315, LOC106311332, LOC106311334, LOC106311410, LOC106311412, LOC106311459, LOC106311460, LOC106311721, LOC106311748, LOC106311779,
LOC106311812, LOC106311815, LOC106311898, LOC106311964, LOC106311988, LOC106312017, LOC106312078, LOC106312090, LOC106312091, LOC106312182, LOC106312221, LOC106312292, LOC106312353, LOC106312418, LOC106312421, LOC106312428, LOC106312433, LOC106312519, LOC106312575, LOC106312624, LOC106312634, LOC106312654, LOC106312731, LOC106312788, LOC106312810,
LOC106312836, LOC106312841, LOC106312956, LOC106313038, LOC106313137, LOC106313188, LOC106313221, LOC106313311, LOC106313454, LOC106313469, LOC106313635, LOC106313721, LOC106313780, LOC106313806, LOC106313835, LOC106313852, LOC106313864, LOC106313900, LOC106313986, LOC106314016, LOC106314189, LOC106314234, LOC106314392, LOC106314462, LOC106314508,
LOC106314603, LOC106314845, LOC106314940, LOC106314995, LOC106315344, LOC106315368, LOC106315456, LOC106315509, LOC106315627, LOC106315821, LOC106316281, LOC106316284, LOC106316384, LOC106316388, LOC106316420, LOC106316606, LOC106316618, LOC106316812, LOC106316880, LOC106316914, LOC106316925, LOC106317088, LOC106317125, LOC106317178, LOC106317253,
LOC106317312, LOC106317351, LOC106317463, LOC106317616, LOC106317643, LOC106317827, LOC106317856, LOC106317861, LOC106317883, LOC106317984, LOC106318006, LOC106318095, LOC106318256, LOC106318373, LOC106318399, LOC106318441, LOC106318613, LOC106318717, LOC106318733, LOC106318768, LOC106318770, LOC106318820, LOC106318893, LOC106318985, LOC106319088,
LOC106319098, LOC106319216, LOC106319345, LOC106319346, LOC106319404, LOC106319663, LOC106319683, LOC106319690, LOC106319719, LOC106319771, LOC106319838, LOC106320234, LOC106320311, LOC106320332, LOC106320363, LOC106320874, LOC106320963, LOC106320993, LOC106321253, LOC106321546, LOC106322484, LOC106322532, LOC106322573, LOC106322706, LOC106322768,
LOC106322770, LOC106323035, LOC106323050, LOC106323075, LOC106323076, LOC106323370, LOC106323393, LOC106323777, LOC106323810, LOC106323920, LOC106324106, LOC106324264, LOC106324446, LOC106324686, LOC106324693, LOC106324802, LOC106324816, LOC106324839, LOC106324902, LOC106324932, LOC106324952, LOC106324990, LOC106325081, LOC106325142, LOC106325171,
LOC106325208, LOC106325243, LOC106325288, LOC106325352, LOC106325374, LOC106325525, LOC106325697, LOC106325833, LOC106325853, LOC106326024, LOC106326088, LOC106326198, LOC106326612, LOC106326655, LOC106326658, LOC106326664, LOC106326747, LOC106326765, LOC106326870, LOC106326953, LOC106327013, LOC106327122, LOC106327148, LOC106327221, LOC106327278,
LOC106327329, LOC106327389, LOC106327412, LOC106327430, LOC106327542, LOC106327544, LOC106327574, LOC106327584, LOC106327602, LOC106327614, LOC106327646, LOC106327670, LOC106327773, LOC106327794, LOC106328102, LOC106328114, LOC106328121, LOC106328184, LOC106328241, LOC106328242, LOC106328277, LOC106328365, LOC106328398, LOC106328424, LOC106328589,
LOC106328702, LOC106328853, LOC106328940, LOC106328957, LOC106329247, LOC106329347, LOC106329462, LOC106329528, LOC106329659, LOC106329936, LOC106330001, LOC106330405, LOC106330535, LOC106330680, LOC106330788, LOC106330810, LOC106330828, LOC106330911, LOC106331127, LOC106331480, LOC106331482, LOC106331642, LOC106331697, LOC106331721, LOC106331756,
LOC106331808, LOC106331844, LOC106331915, LOC106332043, LOC106332104, LOC106332161, LOC106332163, LOC106332228, LOC106332240, LOC106332267, LOC106332329, LOC106332374, LOC106332377, LOC106332429, LOC106332746, LOC106332803, LOC106332851, LOC106332938, LOC106332959, LOC106333027, LOC106333091, LOC106333184, LOC106333193, LOC106333234, LOC106333314,
LOC106333323, LOC106333331, LOC106333355, LOC106333404, LOC106333452, LOC106333517, LOC106333560, LOC106333619, LOC106333711, LOC106333732, LOC106333740, LOC106333786, LOC106333929, LOC106333983, LOC106334042, LOC106334257, LOC106334297, LOC106334324, LOC106334331, LOC106334332, LOC106334393, LOC106334498, LOC106334569, LOC106334590, LOC106334597,
LOC106334600, LOC106334757, LOC106334795, LOC106334844, LOC106334908, LOC106335018, LOC106335019, LOC106335235, LOC106335250, LOC106335316, LOC106335349, LOC106335369, LOC106335392, LOC106335404, LOC106335430, LOC106335501, LOC106335593, LOC106335762, LOC106335823, LOC106335834, LOC106335885, LOC106335983, LOC106335985, LOC106336008, LOC106336137,
LOC106336173, LOC106336240, LOC106336359, LOC106336494, LOC106336796, LOC106336922, LOC106336980, LOC106337048, LOC106337244, LOC106337256, LOC106337274, LOC106337295, LOC106337550, LOC106337741, LOC106337767, LOC106337799, LOC106337957, LOC106337965, LOC106337966, LOC106338853, LOC106338854, LOC106339296, LOC106339423, LOC106339449, LOC106339457,
LOC106339509, LOC106339590, LOC106339608, LOC106339683, LOC106339720, LOC106339722, LOC106339826, LOC106339906, LOC106339982, LOC106340154, LOC106340217, LOC106340229, LOC106340395, LOC106340415, LOC106340482, LOC106340549, LOC106340722, LOC106340902, LOC106340989, LOC106341016, LOC106341042, LOC106341321, LOC106341596, LOC106341804, LOC106341861,
LOC106341927, LOC106342071, LOC106342098, LOC106342133, LOC106342309, LOC106342480, LOC106342533, LOC106342617, LOC106342764, LOC106342839, LOC106342847, LOC106342862, LOC106342892, LOC106342981, LOC106342991, LOC106343156, LOC106343172, LOC106343647, LOC106343724, LOC106343733, LOC106343749, LOC106343767, LOC106343882, LOC106344094, LOC106344126,
LOC106344158, LOC106344175, LOC106344292, LOC106344570, LOC106344749, orf105, orf115b, orf123, orf311, TRNAA-CGC, TRNAH-GUG, TRNAN-GUU, TRNAP-AGG, TRNAQ-CUG, TRNAR-UCU, TRNAS-GCU, TRNAS-GGA, trnS

Product: dof zinc finger protein DOF2.2
